Molybdopterin biosynthesis in Marinobacter guineae

Class: Cofactor biosynthesis. Proteins placed by automatic annotation (unreviewed entries).

Member: molybdopterin synthase (EC 2.8.1.12). Genes: CLH62_08660 (A0A2G1VFV5)
  2 [molybdopterin-synthase sulfur-carrier protein]-C-terminal-Gly-aminoethanethioate + cyclic pyranopterin phosphate + H2O = molybdopterin + 2 [molybdopterin-synthase sulfur-carrier protein]-C-terminal Gly-Gly + 2 H(+) [RHEA:26333]
Member: molybdopterin molybdotransferase (EC 2.10.1.1). Genes: CLH62_08650 (A0A2G1VFY8), CLH62_09040 (A0A2G1VGK9)
  adenylyl-molybdopterin + molybdate = Mo-molybdopterin + AMP + H(+) [RHEA:35047]
Member: GTP 3',8-cyclase (EC 4.1.99.22). Genes: moaA (CLH62_06765, A0A2G1VL95)
  GTP + AH2 + S-adenosyl-L-methionine = (8S)-3',8-cyclo-7,8-dihydroguanosine 5'-triphosphate + 5'-deoxyadenosine + L-methionine + A + H(+) [RHEA:49576]
Member: cyclic pyranopterin monophosphate synthase (EC 4.6.1.17). Genes: moaC (CLH62_17395, A0A2G1VD49)
  (8S)-3',8-cyclo-7,8-dihydroguanosine 5'-triphosphate = cyclic pyranopterin phosphate + diphosphate [RHEA:49580]
Other members. Genes: moaD (CLH62_08655, A0A2G1VFV9), moaB (CLH62_08645, A0A2G1VFX4)
